Pathway: Sulfur relay system - Phycodurus eques (leafy seadragon)
KEGG pathway pee04122
Organism: Phycodurus eques (leafy seadragon) (Eukaryotes > Animals > Fishes > other Teleostei)
The steps and any description are KEGG's general ones. This genome's genes are matched to them by orthology.
Class: Genetic Information Processing > Folding, sorting and degradation

[Interactions and regulation (reference wiring, genes placed by orthology)]
- nfs1 activates 133404434 [TST]/133415251 [TST]/133415252 [TST].
- 133404434 [TST]/133415251 [TST]/133415252 [TST] activates mocs3.
- ctu1 activates ctu2.
- nfs1 activates mocs3.
- urm1 activates mocs3.
- 133413498 [MOCS2B] binds mocs3.

[Genes]
- 133404434: 3-mercaptopyruvate sulfurtransferase-like [K01011; EC 2.8.1.1, 2.8.1.2]
- 133415251: 3-mercaptopyruvate sulfurtransferase-like [K01011; EC 2.8.1.1, 2.8.1.2]
- 133415252: 3-mercaptopyruvate sulfurtransferase-like [K01011; EC 2.8.1.1, 2.8.1.2]
- 133413498: molybdopterin synthase catalytic subunit isoform X1 [K03635; EC 2.8.1.12]
- nfs1 (133408305): cysteine desulfurase, mitochondrial [K04487; EC 2.8.1.7]
- mocs3 (133413151): adenylyltransferase and sulfurtransferase MOCS3 isoform X1 [K11996; EC 2.7.7.80, 2.8.1.11]
- urm1 (133413699): ubiquitin related modifier 1 [K12161]
- ctu1 (133399495): cytoplasmic tRNA 2-thiolation protein 1 [K14168; EC 2.7.7.-]
- ctu2 (133410141): cytoplasmic tRNA 2-thiolation protein 2 [K14169]
